# Phototransduction - Leptosomus discolor (cuckoo roller)
KEGG pathway ldi04744
Organism: Leptosomus discolor (cuckoo roller) (Eukaryotes > Animals > Birds > other Telluraves)
Genes are placed on KEGG's reference pathway by orthology. The organism may not use every step.
Class: Organismal Systems > Sensory system

[Interactions and regulation (reference wiring, genes placed by orthology)]
Calcium cation binds GUCA1B group (GUCA1B, GUCA1A, GUCA1C, 104352611 [GUCA1]).
GUCA1B group inhibits GUCY2F.
GUCY2F activates 3',5'-Cyclic GMP.
Calcium cation binds CALM1 group (CALM1, CALM2, CALML4, 104343512 [CALM]).
CALM1 group inhibits CNGA1/CNGB1.
3',5'-Cyclic GMP binds CNGA1/CNGB1.
GRK7 inhibits RHO/104353026 [RHO] by phosphorylation.
RHO/104353026 [RHO] activates GNAT1/GNAT2/GNB1.
GNAT1/GNAT2/GNB1 activates PDE6B.
SAG inhibits RHO/104353026 [RHO].
RGS9 inhibits GNAT1/GNAT2/GNB1.
Magnesium cation binds GUCA1B group.
GUCA1B group activates GUCY2F.
RHO/104353026 [RHO] binds 11-cis-Retinal.
Retinal binds RHO/104353026 [RHO].
3',5'-Cyclic GMP dissociates from CNGA1/CNGB1.

[Genes]
104353026: green-sensitive opsin [K04250]
RHO (104344853): rhodopsin [K04250]
GRK7 (104343525): G protein-coupled receptor kinase 7 [K00909; EC 2.7.11.14]
SAG (104342881): S-arrestin [K19627]
GNAT1 (104352775): guanine nucleotide-binding protein G(t) subunit alpha-1 [K04631]
GNAT2 (104353158): guanine nucleotide-binding protein G(t) subunit alpha-2-like [K04631]
GNB1 (104347376): guanine nucleotide-binding protein G(I)/G(S)/G(T) subunit beta-1 [K04536]
RGS9 (104343804): regulator of G-protein signaling 9 [K13765]
PDE6B (104350878): rod cGMP-specific 3',5'-cyclic phosphodiesterase subunit beta [K13756; EC 3.1.4.35]
GUCY2F (104351156): retinal guanylyl cyclase 2 [K12322; EC 4.6.1.2]
104352611: guanylyl cyclase-activating protein 1-like [K08328]
GUCA1B (104341578): guanylyl cyclase-activating protein 2 [K08328]
GUCA1A (104350346): guanylyl cyclase-activating protein 1 [K08328]
GUCA1C (104350448): guanylyl cyclase-activating protein 1-like [K08328]
SLC24A1 (104350762): sodium/potassium/calcium exchanger 1 [K13749]
CALM1 (104350849): LOW QUALITY PROTEIN: calmodulin-A-like [K02183]
CALM2 (104347808): calmodulin-A [K02183]
104343512: calmodulin, striated muscle [K02183]
CALML4 (104349915): calmodulin-like protein 4 [K02183]
CNGA1 (104351978): cGMP-gated cation channel alpha-1 [K04948]
CNGB1 (104351798): cyclic nucleotide-gated cation channel beta-1 [K04952]
